Organism: Glycine max
Source: MapMan bin assignment (PLAZA 5.0)

Genes assigned to this bin (6):
LOC100814196 LOC100804743 LOC100803682 LOC100802233 LOC100782783 LOC100787999

MapMan bin: Protein translocation > chloroplast > inner envelope TIC translocation system > AAA-ATPase motor complex > FtsH12-FtsHi subcomplex > component FtsHi
Identifier: 23.1.3.4.1.2
Parent bin: Protein translocation > chloroplast > inner envelope TIC translocation system > AAA-ATPase motor complex > FtsH12-FtsHi subcomplex
